Organism: Phyllostachys edulis
Source: MapMan bin assignment (PLAZA 5.0)

Genes assigned to this bin (2):
- PH02Gene38098
- PH02Gene22425

MapMan bin: Cytoskeleton organisation > actin and tubulin folding > CCT chaperonin folding complex > subunit zeta (CCT6)
Identifier: 20.3.1.6
Parent bin: Cytoskeleton organisation > actin and tubulin folding > CCT chaperonin folding complex
